# Caprolactam degradation - Sinorhizobium meliloti GR4
KEGG pathway smeg00930
Organism: Sinorhizobium meliloti GR4 (Prokaryotes > Bacteria > Alphaproteobacteria > Sinorhizobium)
Projected from a reference pathway through KEGG orthologs, so not all of it need apply to this organism.
Class: Metabolism > Xenobiotics biodegradation and metabolism

Reactions:
  epsilon-Caprolactone => 6-Hydroxyhexanoic acid. epsilon-Caprolactone + H2O <=> 6-Hydroxyhexanoic acid (R03751, EC 3.1.1.17). Catalysed by gluconolactonase: C770_GR4pC1330, C770_GR4pD1162.
  5-Carboxy-2-pentenoyl-CoA => (3S)-3-Hydroxyadipyl-CoA. 5-Carboxy-2-pentenoyl-CoA + H2O <=> (3S)-3-Hydroxyadipyl-CoA (R06942, EC 4.2.1.17). Catalysed by enoyl-CoA hydratase: C770_GR4Chr0375; 3-hydroxyacyl-CoA dehydrogenase / enoyl-CoA hydratase / 3-hydroxybutyryl-CoA epimerase: C770_GR4Chr0529.
  (3S)-3-Hydroxyadipyl-CoA => 3-Oxoadipyl-CoA. (3S)-3-Hydroxyadipyl-CoA + NAD+ <=> 3-Oxoadipyl-CoA + NADH + H+ (R06941, EC 1.1.1.35). Catalysed by 3-hydroxyacyl-CoA dehydrogenase / enoyl-CoA hydratase / 3-hydroxybutyryl-CoA epimerase: C770_GR4Chr0529.
